# Glycerolipid metabolism - Arcanobacterium haemolyticum
KEGG pathway ahe00561
Organism: Arcanobacterium haemolyticum (Prokaryotes > Bacteria > Actinomycetota > Arcanobacterium)
The steps and any description are KEGG's general ones. This genome's genes are matched to them by orthology.
Class: Metabolism > Lipid metabolism

Reactions:
* 1-Acyl-sn-glycerol 3-phosphate => Phosphatidate. Phosphatidate + CoA <=> 1-Acyl-sn-glycerol 3-phosphate + Acyl-CoA (R02241, EC 2.3.1.51). Catalysed by 1-acyl-sn-glycerol-3-phosphate acyltransferase: Arch_1628.
* sn-Glycerol 3-phosphate => Glycerol. sn-Glycerol 3-phosphate + H2O <=> Glycerol + Orthophosphate (R00841, EC 3.1.3.21). Catalysed by glycerol-1-phosphatase: Arch_0948.
* Glycerol => sn-Glycerol 3-phosphate. ATP + Glycerol <=> ADP + sn-Glycerol 3-phosphate (R00847, EC 2.7.1.30). Catalysed by glycerol kinase: Arch_0262.
* Glycerone => Glycerone phosphate. Phosphoenolpyruvate + Glycerone <=> Pyruvate + Glycerone phosphate (R01012, EC 2.7.1.121). Catalysed by phosphoenolpyruvate---glycerone phosphotransferase subunit DhaL: Arch_0556; phosphoenolpyruvate---glycerone phosphotransferase subunit DhaM: Arch_1122.
